molybdenum cofactor biosynthesis

Organism: Linum usitatissimum
Source: FlaxCyc enzyme list, placed on PMN pathways by enzyme name (computationally predicted pathway/genome database)

Identifier: PWY-6823
Pathway class: Molybdenum-Containing Cofactor Biosynthesis
Linked pathways: molybdopterin -> molybdenum cofactor biosynthesis
Evidence in the reference record: experimental

Summary (from the reference record of this pathway):
General Background The transition element molybdenum (Mo) has been long known as an essential micronutrient across the kingdoms of plants, animals, fungi and bacteria. However, molybdate itself is catalytically inactive and, with the exception of bacterial nitrogenase, needs to be activated through complexation by a special cofactor. There are several molybdenum cofactors, including molybdopterin (MPT), guanylyl molybdenum cofactor (MGD), cytidylyl molybdenum cofactor, or others [PMID 1587808]. The chemical nature and biosynthesis of molybdenum cofactors have been investigated in detail in bacteria [PMID 7836363, 8514783, 8514782, 1587808, 14761975] and plants [PMID 16669776, 16784786, 12147719, 16234918, 9421926]. All of the different cofactors are synthesized from molybdopterin (MPT). The variability of the molybdenum cofactors found in bacteria is achieved by the attachment of GMP, AMP, IMP, or CMP to the phosphate group of MPT. The MPT structure is conserved in all organisms and it has been demonstrated that its biosynthesis is preserved in bacteria and plants alike. It is produced from GTP via cyclic pyranopterin monophosphate (precursor Z) in two steps catalyzed by cyclic pyranopterin monophosphate synthase and molybdopterin synthase [PMID 7890743]. The small subunits of MPT synthases from different organisms (such as the bacterial MoaD protein) contain a double glycine motif at the C terminus. The free carboxylate group of the terminal glycine is activated by an accessory protein (MoeB in bacteria, MOCS3 in humans and Cnx5 in plants) to a carboxy-adenylate form, which is then sulfurylated by a sulfurase, resulting in a thiocarboxylate. Each small subunit in the complex donates the sulfur atom of the thiocarboxylate to cyclic pyranopterin monophosphate, resulting in formation of molybdopterin [PMID 11459846]. The insertion of Mo into molybdopterin, forming the biologically active prosthetic group, is catalyzed in eukaryotes by a multifunctional two-domain protein. The protein first activates molybdopterin to adenylyl-molybdopterin [PMID 15504727, 9341109, 11554796, 12590921, 10823911] and then inserts molybdate into the cofactor in a step that involves AMP cleavage [PMID 16636046, 15504727]. In a somewhat analogous manner, in Escherichia coli the MoeA protein mediates ligation of Mo to molybdopterin while the MogA protein enhances this process in an ATP-dependent manner [PMID 17198377]. The insertion of Mo coincides with the release of copper bound to the molybdopterin dithiolate sulfur [PMID 15306815] which seems to play a more stabilizing role of MPT-AMP than being actively involved in Mo insertion [PMID 16636046]. About This Pathway A difference between the prokaryotic and eukaryotic pathways occurs early in the pathway. In the bacterial pathway, the cysteine desulfurase (IscS) transfers a sulfur atom from L-cysteine directly to the small subunit of the MPT synthase, MoaD. In the eukaryotic pathway the sulfur from L-cysteine is first transferred to a cysteine desulfurylase (NFS1) [PMID 18650437], which transfers it to the sulfurylase domain of MOCS3. The latter transfers the sulfur to the small subunit of the molybdopterin synthase. Other differences between the two pathways are at the enzyme level. Some of the eukaryotic enzymes are fusion proteins with two functional domains, each catalyzing a different step in the pathway, while the bacterial proteins are single domain enzymes and catalyze only a single step.

Reactions in order:
1. S-adenosyl-L-methionine + GTP + a reduced two electron carrier => (8S)-3',8-cyclo-7,8-dihydroguanosine 5'-triphosphate + L-methionine + 5'-deoxyadenosine + an oxidized electron carrier + H+ (EC 4.1.99.22; RXN-8340)
   enzyme: GTP 3',8'-cyclase, encoded by LUS10036661.G, LUS10033117.G, LUS10006989.G, LUS10008908.G
2. (8S)-3',8-cyclo-7,8-dihydroguanosine 5'-triphosphate => cyclic pyranopterin phosphate + diphosphate (EC 4.6.1.17; RXN-17809)
   enzyme: cyclic pyranopterin monophosphate synthase, encoded by LUS10036661.G, LUS10033117.G
3. cyclic pyranopterin phosphate + 2 thiocarboxylated [small subunit of molybdopterin synthase] + H2O => molybdopterin + 2 small subunit of molybdopterin synthase + 3 H+ (EC 2.8.1.12; RXN-8342)
   enzyme: molybdopterin synthase, encoded by LUS10030343.G, LUS10026805.G, LUS10036076.G, LUS10041075.G
   follows step 5
4. a small subunit of molybdopterin synthase + ATP + H+ => a carboxy-adenylated [small subunit of molybdopterin synthase] + diphosphate (EC 2.7.7.80; RXN-11361)
   enzyme: molybdopterin-synthase adenylyltransferase, encoded by LUS10015289.G, LUS10022510.G, LUS10025416.G, LUS10000697.G
5. a carboxy-adenylated [small subunit of molybdopterin synthase] + a [molybdopterin synthase sulfurtransferase]-S-sulfanyl-L-cysteine + a reduced two electron carrier => a thiocarboxylated [small subunit of molybdopterin synthase] + a [molybdopterin synthase sulfurtransferase]-L-cysteine + AMP + an oxidized electron carrier + H+ (EC 2.8.1.11; RXN-12473)
   enzyme: molybdopterin synthase sulfurtransferase, encoded by LUS10015289.G, LUS10022510.G, LUS10025416.G, LUS10000697.G
6. H+ + molybdopterin + ATP => adenylyl-molybdopterin + diphosphate (EC 2.7.7.75; RXN-8344)
   enzyme: molybdopterin adenylyltransferase, encoded by LUS10001152.G, LUS10000717.G
   follows step 3
7. adenylyl-molybdopterin + molybdate + H+ => MoO2-molybdopterin cofactor + AMP + H2O (EC 2.10.1.1; RXN-8348)
   enzyme: molybdopterin molybdotransferase, encoded by LUS10001152.G, LUS10000717.G
8. L-cysteine + an [L-cysteine desulfurase]-L-cysteine <=> L-alanine + an [L-cysteine desulfurase]-S-sulfanyl-L-cysteine (EC 2.8.1.7; RXN0-308)
   enzyme: L-cysteine:[protein cysteine] sulfurtransferase, encoded by LUS10011572.G, LUS10036083.G, LUS10019232.G, LUS10019252.G, LUS10011590.G, LUS10031670.G, LUS10004280.G, LUS10038747.G, LUS10039111.G

Genes (23): LUS10036661.G, LUS10033117.G, LUS10006989.G, LUS10008908.G, LUS10030343.G, LUS10026805.G, LUS10036076.G, LUS10041075.G, LUS10015289.G, LUS10022510.G, LUS10025416.G, LUS10000697.G, LUS10001152.G, LUS10000717.G, LUS10011572.G, LUS10036083.G, LUS10019232.G, LUS10019252.G, LUS10011590.G, LUS10031670.G, LUS10004280.G, LUS10038747.G, LUS10039111.G
